Pathway: Protein processing in endoplasmic reticulum - Centruroides vittatus (striped bark scorpion)
KEGG pathway cvs04141
Organism: Centruroides vittatus (striped bark scorpion) (Eukaryotes > Animals > other Arthropods > Chelicerates)
Derived from the reference map by orthology, which does not show that the pathway is active here.
Only part of this genome's gene assignments is listed here.
Class: Genetic Information Processing > Folding, sorting and degradation

[Interactions and regulation (reference wiring, genes placed by orthology)]
Sec13/Sec31 binds Sec23 and 136985628 [SAR1].
136970550 [PREB] activates 136985628 [SAR1].
Ero1L activates CaBP1 group (CaBP1, wbl, prtp, 136985228 [PDIA4]).
Svip inhibits Gint3/136983996 [NSFL1C] and Npl4.
Svip binds TER94.
Gint3/136983996 [NSFL1C] binds TER94.
Npl4 binds TER94 and Ufd1/136985430 [UFD1].
PEK activates eIF2alpha/136973576 [EIF2S1] by phosphorylation.
eIF2alpha/136973576 [EIF2S1] activates crc.
wfs1 inhibits 136968407 [ATF6A].
Ire1 activates Xbp1.
Ask1 activates hep.

[Genes]
GCS1 (136973580): mannosyl-oligosaccharide glucosidase [K01228; EC 3.2.1.106]
alpha-Man-Ia (136977220): mannosyl-oligosaccharide alpha-1,2-mannosidase [K01230; EC 3.2.1.113]
136984916: S-phase kinase-associated protein 1 [K03094]
136973576: translation initiation factor 2 subunit 1 [K03237]
eIF2alpha (136988701): translation initiation factor 2 subunit 1 [K03237]
Cul1 (136979301): cullin 1 [K03347]
Roc1a (136982268): E3 ubiquitin-protein ligase RBX1 [K03868; EC 2.3.2.32]
136982293: E3 ubiquitin-protein ligase RBX1 [K03868; EC 2.3.2.32]
crc (136977042): cyclic AMP-dependent transcription factor ATF-4 [K04374]
Ask1 (136974114): mitogen-activated protein kinase kinase kinase 5 [K04426; EC 2.7.11.25]
hep (136990030): mitogen-activated protein kinase kinase 7 [K04431; EC 2.7.12.2]
Ubqn (136969849): ubiquilin [K04523]
136976469: ubiquilin [K04523]
136973289: ubiquitin-conjugating enzyme E2 J2 [K04554; EC 2.3.2.23]
Ubc7 (136972955): ubiquitin-conjugating enzyme E2 G2 [K04555; EC 2.3.2.23]
park (136968623): parkin [K04556; EC 2.3.2.31]
Tapdelta (136977886): translocon-associated protein subunit delta [K04571]
136968867: mannosyl-oligosaccharide alpha-1,3-glucosidase [K05546; EC 3.2.1.207]
eff (136970122): ubiquitin-conjugating enzyme E2 D [K06689; EC 2.3.2.23]
136975916: ubiquitin-conjugating enzyme E2 D [K06689; EC 2.3.2.23]
Stt3A (136972328): dolichyl-diphosphooligosaccharide---protein glycosyltransferase [K07151; EC 2.4.99.18]
136979299: dolichyl-diphosphooligosaccharide---protein glycosyltransferase [K07151; EC 2.4.99.18]
S2P (136970852): S2P endopeptidase [K07765; EC 3.4.24.85]
136985628: small COPII coat GTPase SAR1-like [K07953; EC 3.6.5.-]
Cnx99A (136969799): calnexin [K08054]
ERp60 (136976457): protein disulfide-isomerase A3 [K08056; EC 5.3.4.1]
136973042: calreticulin [K08057]
Calr (136983157): calreticulin [K08057]
S1P (136971691): membrane-bound transcription factor site-1 protease [K08653; EC 3.4.21.112]
Ire1 (136977167): serine/threonine-protein kinase/endoribonuclease IRE1 [K08852; EC 2.7.11.1, 3.1.26.-]
PEK (136976669): eukaryotic translation initiation factor 2-alpha kinase 3 [K08860; EC 2.7.11.1]
Xbp1 (136989890): X box-binding protein 1 [K09027]
136968407: cyclic AMP-dependent transcription factor ATF-6 alpha [K09054]
Sec61beta (136974570): protein transport protein SEC61 subunit beta [K09481]
Hsp110 (136988093): heat shock protein 110kDa [K09485]
Gp93 (136975801): heat shock protein 90kDa beta [K09487]
Hsc70-3 (136990024): endoplasmic reticulum chaperone BiP [K09490; EC 5.6.1.10]
Droj2 (136982045): DnaJ homolog subfamily A member 1 [K09502]
136989438: DnaJ homolog subfamily A member 2 [K09503]
shv (136971277): DnaJ homolog subfamily B member 11 [K09517]
136989788: DnaJ homolog subfamily C member 1 [K09521]
P58IPK (136980470): DnaJ homolog subfamily C member 3 [K09523]
136984344: DnaJ homolog subfamily C member 10 [K09530; EC 1.8.4.-]
Sec63 (136979911): translocation protein SEC63 [K09540]
136970089: alpha-crystallin A chain-like [K09542]
136975216: protein lethal(2)essential for life-like [K09542]
136985631: alpha-crystallin B chain-like [K09542]
136982601: BCL2-associated athanogene 2 [K09556]
STUB1 (136983755): STIP1 homology and U-box containing protein 1 [K09561; EC 2.3.2.27]
136975658: hsp70-interacting protein [K09562]
136985228: protein disulfide-isomerase A4 [K09582; EC 5.3.4.1]
CaBP1 (136972388): protein disulfide-isomerase A6 [K09584; EC 5.3.4.1]
wbl (136982600): endoplasmic reticulum protein 29 [K09586]
ergic53 (136984842): lectin, mannose-binding 1 [K10080]
136982647: lectin, mannose-binding 2 [K10082]
136973795: ER degradation enhancer, mannosidase alpha-like 1 [K10084]
136988009: ER degradation enhancer, mannosidase alpha-like 2 [K10085]
Edem2 (136978006): ER degradation enhancer, mannosidase alpha-like 3 [K10086]
136979302: protein OS-9 [K10088]
136972450: F-box protein 6 [K10100]
Ube2g1 (136973303): ubiquitin-conjugating enzyme E2 G1 [K10575; EC 2.3.2.23]
136968920: ubiquitin-conjugating enzyme E2 J1 [K10578; EC 2.3.2.23]
Ube4B (136977052): ubiquitin conjugation factor E4 B [K10597; EC 2.3.2.27]
sip3 (136969527): E3 ubiquitin-protein ligase synoviolin [K10601; EC 2.3.2.27]
136990837: E3 ubiquitin-protein ligase MARCH6 [K10661; EC 2.3.2.27]
136990663: E3 ubiquitin-protein ligase RNF5/185 [K10666; EC 2.3.2.27]
Rad23 (136975779): UV excision repair protein RAD23 [K10839]
Ero1L (136982377): ERO1-like protein alpha [K10950; EC 1.8.4.-]
Sec61alpha (136983971): protein transport protein SEC61 subunit alpha [K10956]
Der-1 (136982975): Derlin-1 [K11519]
Uggt (136976430): UDP-glucose:glycoprotein glucosyltransferase [K11718; EC 2.4.1.-]
Trp1 (136973011): translocation protein SEC62 [K12275]
136969195: dolichyl-diphosphooligosaccharide---protein glycosyltransferase subunit 1 (ribophorin I) [K12666]
OstDelta (136988497): dolichyl-diphosphooligosaccharide---protein glycosyltransferase subunit 2 (ribophorin II) [K12667]
Ost48 (136978576): dolichyl-diphosphooligosaccharide---protein glycosyltransferase subunit DDOST/WBP1 [K12670]
136980315: translocon-associated protein subunit alpha-like isoform X1 [K13249]
SsRbeta (136969864): translocon-associated protein subunit beta [K13250]
TER94 (136984869): transitional endoplasmic reticulum ATPase [K13525]
prtp (136968539): thioredoxin domain-containing protein 5 [K13984; EC 5.3.4.1]
Der-2 (136980025): Derlin-2/3 [K13989]
136978381: ribosome-binding protein 1 [K14000]
Sil1 (136977807): nucleotide exchange factor SIL1 [K14001]
136970550: prolactin regulatory element-binding protein [K14003]
Sec13 (136989887): protein transport protein SEC13 [K14004]
Sec31 (136980655): protein transport protein SEC31 [K14005]
Sec23 (136975972): protein transport protein SEC23 [K14006]
136969534: endoplasmic reticulum lectin 1 [K14008]
TRAM (136968547): translocating chain-associated membrane protein 1 [K14010]
Gint3 (136978592): UBX domain-containing protein 6 [K14011]
136983996: UBX domain-containing protein 1 [K14012]
Svip (136980611): small VCP/p97-interacting protein [K14014]
Npl4 (136989248): nuclear protein localization protein 4 [K14015]
Ufd1 (136984978): ubiquitin fusion degradation protein 1 [K14016]
136985430: ubiquitin fusion degradation protein 1 [K14016]
Plap (136968291): phospholipase A-2-activating protein [K14018]
wfs1 (136974435): wolfamin [K14020]
136990232: SEL1 protein [K14026]
Ostgamma (136980357): (RefSeq) tumor suppressor candidate 3 [K19478]
alpha-Man-Ib (136984070): endoplasmic reticulum Man9GlcNAc2 1,2-alpha-mannosidase [K23741; EC 3.2.1.209]
136969825: oligosaccharyltransferase complex subunit OSTC [K26501]
136978652: dolichyl-diphosphooligosaccharide--protein glycosyltransferase subunit KCP2 [K28202]
